One subsystem of EMBL GEMs Wenyingzhuangia marina DSM 100572, a genome-scale metabolic model of Wenyingzhuangia marina DSM 100572: 21 reactions and 19 genes.
The model file names no subsystems; reactions are grouped by the subsystem or pathway that their identifiers have in BiGG, VMH, KEGG or MetaCyc, so a group may be only a fragment of its pathway.

1. Enolase, EC 4.2.1.11
   D-Glycerate 2-phosphate <=> H2O + Phosphoenolpyruvate  (cytosol)
   Genes: WP_073122451.1

2. Pyruvate kinase, EC 2.7.1.40
   ADP + H+ + Phosphoenolpyruvate => ATP + Pyruvate  (cytosol)
   Genes: WP_073118173.1 or WP_073118176.1

3. Pyruvate-ferredoxin oxidoreductase, EC 1.2.7.1, 1.2.7.11
   Coenzyme A + Pyruvate + 2 Oxidized ferredoxin => Acetyl-CoA + CO2 + H+ + 2 Reduced ferredoxin  (cytosol)

4. Glucose-1-phosphatase, EC 3.1.3.10
   D-Glucose 1-phosphate + H2O => D-Glucose + Phosphate  (periplasm)
   Genes: WP_073117807.1

5. Glycine-cleavage complex, EC 1.8.1.4
   Nicotinamide adenine dinucleotide + Dihydrolipolprotein => H+ + Nicotinamide adenine dinucleotide - reduced + Lipoylprotein  (cytosol)
   Genes: WP_073117865.1

6. Phosphoglycerate mutase, EC 5.4.2.12
   D-Glycerate 2-phosphate <=> 3-Phospho-D-glycerate  (cytosol)
   Genes: WP_073118269.1 or WP_073119690.1

7. Phosphoglycerate kinase, EC 2.7.2.3
   3-Phospho-D-glycerate + ATP <=> 3-Phospho-D-glyceroyl phosphate + ADP  (cytosol)
   Genes: WP_073118122.1

8. Glyceraldehyde-3-phosphate dehydrogenase, EC 1.2.1.59
   Glyceraldehyde 3-phosphate + Nicotinamide adenine dinucleotide + Phosphate <=> 3-Phospho-D-glyceroyl phosphate + H+ + Nicotinamide adenine dinucleotide - reduced  (cytosol)
   Genes: WP_073119708.1

9. Fructose 6-phosphate aldolase, EC 4.1.2
   D-Fructose 6-phosphate <=> Dihydroxyacetone + Glyceraldehyde 3-phosphate  (cytosol)

10. Fructose-bisphosphate aldolase, EC 4.1.2.13
   D-Fructose 1,6-bisphosphate <=> Dihydroxyacetone phosphate + Glyceraldehyde 3-phosphate  (cytosol)
   Genes: WP_073117793.1

11. Triose-phosphate isomerase, EC 5.3.1.1
   Dihydroxyacetone phosphate <=> Glyceraldehyde 3-phosphate  (cytosol)
   Genes: WP_073118122.1 or WP_073120024.1

12. Fructose-bisphosphatase, EC 3.1.3.11
   D-Fructose 1,6-bisphosphate + H2O => D-Fructose 6-phosphate + Phosphate  (cytosol)
   Genes: WP_073122281.1

13. Phosphofructokinase, EC 2.7.1.11
   ATP + D-Fructose 6-phosphate => ADP + D-Fructose 1,6-bisphosphate + H+  (cytosol)
   Genes: WP_073119710.1

14. Glucose-6-phosphate isomerase, EC 5.3.1.9
   D-Glucose 6-phosphate <=> D-Fructose 6-phosphate  (cytosol)
   Genes: WP_084730146.1

15. Glucose-6-phosphate phosphatase, EC 3.1.3.9
   D-Glucose 6-phosphate + H2O => D-Glucose + Phosphate  (cytosol)
   Genes: WP_073121127.1

16. Hexokinase (D-glucose:ATP), EC 2.7.1.2
   ATP + D-Glucose => ADP + D-Glucose 6-phosphate + H+  (cytosol)
   Genes: WP_073121153.1

17. 1,4-alpha-glucan branching enzyme (glycogen -> bglycogen), EC 2.4.1.18
   Glycogen => Branching glycogen  (cytosol)
   Genes: WP_073117808.1

18. Glycogen debranching enzyme (bglycogen -> glycogen), EC 2.4.1.18
   Branching glycogen => Glycogen  (cytosol)

19. Glycogen phosphorylase
   Glycogen + Phosphate => D-Glucose 1-phosphate  (cytosol)
   Genes: WP_073117808.1

20. Glucose-1-phosphate adenylyltransferase, EC 2.7.7.27
   ATP + D-Glucose 1-phosphate + H+ => ADPglucose + Diphosphate  (cytosol)
   Genes: WP_073117807.1

21. Glycogen synthase (ADPGlc), EC 2.4.1.21
   ADPglucose => ADP + Glycogen + H+  (cytosol)
   Genes: WP_073117806.1 or WP_073119375.1

Subsystem: Glycolysis / Gluconeogenesis